Organism: Actinidia chinensis
Source: MapMan bin assignment (PLAZA 5.0)

Genes assigned to this bin (1):
- Actinidia34305

MapMan bin: Protein biosynthesis > mRNA quality control > NMD Nonsense-Mediated Decay > SMG1C protein kinase complex > component SMG9
Identifier: 17.3.2.2.3
Parent bin: Protein biosynthesis > mRNA quality control > NMD Nonsense-Mediated Decay > SMG1C protein kinase complex
